Fructose and mannose metabolism - Hwangdonia lutea
KEGG pathway hws00051
Organism: Hwangdonia lutea (Prokaryotes > Bacteria > Bacteroidota > Hwangdonia)
Genes are placed on KEGG's reference pathway by orthology. The organism may not use every step.
Only part of this genome's gene assignments is listed here.
Class: Metabolism > Carbohydrate metabolism

GDP-Man biosynthesis, Fru-6P => GDP-Man (module M01000, complete in this genome)
(1) D-Fructose 6-phosphate <=> D-Mannose 6-phosphate. D-Mannose 6-phosphate <=> D-Fructose 6-phosphate (R00772, EC 5.3.1.8). Catalysed by mannose-6-phosphate isomerase: manA (RNZ46_03510).
(2) D-Mannose 6-phosphate <=> D-Mannose 1-phosphate (R01818, EC 5.4.2.8). Catalysed by phosphomannomutase: glmM (RNZ46_15790).
(3) D-Mannose 1-phosphate => GDP-mannose. Reaction R00885.

Further reactions
D-Fructose 6-phosphate => D-Fructose 1,6-bisphosphate. ATP + D-Fructose 6-phosphate <=> ADP + D-Fructose 1,6-bisphosphate (R00756, EC 2.7.1.11). Catalysed by 6-phosphofructokinase 1: pfkA (RNZ46_16070).
D-Fructose 1,6-bisphosphate => D-Fructose 6-phosphate. D-Fructose 1,6-bisphosphate + H2O <=> D-Fructose 6-phosphate + Orthophosphate (R00762, EC 3.1.3.11). Catalysed by fructose-1,6-bisphosphatase I: fbp (RNZ46_08155).
D-Fructose 1,6-bisphosphate <=> D-Glyceraldehyde 3-phosphate. D-Fructose 1,6-bisphosphate <=> Glycerone phosphate + D-Glyceraldehyde 3-phosphate (R01068, EC 4.1.2.13). Catalysed by fructose-bisphosphate aldolase, class II: fbaA (RNZ46_09920).
D-Glyceraldehyde 3-phosphate <=> Glycerone phosphate (R01015, EC 5.3.1.1). Catalysed by triosephosphate isomerase (TIM): tpiA (RNZ46_10710).
D-Fructose 1-phosphate <=> Glycerone phosphate + D-Glyceraldehyde (R02568, EC 4.1.2.13). Catalysed by fructose-bisphosphate aldolase, class II: fbaA.
alpha-D-Glucose <=> D-Fructose (R00878, EC 5.3.1.5). Catalysed by xylose isomerase: xylA (RNZ46_16500).
D-Allose 6-phosphate <=> D-Allulose 6-phosphate (R09030, EC 5.3.1.6). Catalysed by ribose 5-phosphate isomerase B: rpiB (RNZ46_07005).
L-Fucono-1,5-lactone => L-Fuconate. L-Fucono-1,5-lactone + H2O <=> L-Fuconate (R10689, EC 3.1.1.120). Catalysed by L-fucono-1,5-lactonase: RNZ46_11860.

Modules complete in this genome
GDP-Man biosynthesis, Fru-6P => GDP-Man (M01000)
